Glyoxylate cycle in Nocardioides humilatus

Class: Carbohydrate metabolism. Proteins placed by automatic annotation (unreviewed entries).

Sub-pathway: (S)-malate from isocitrate
Step 2 of 2: malate synthase (EC 2.3.3.9). Genes: glcB (F0U44_11125, A0A5B1LFQ5)
  glyoxylate + acetyl-CoA + H2O = (S)-malate + CoA + H(+) [RHEA:18181]
